Fatty acid beta-oxidation in Mesorhizobium muleiense

Class: Lipid metabolism. Proteins placed by automatic annotation (unreviewed entries).

Member: 3-hydroxyacyl-CoA dehydrogenase (EC 1.1.1.35). Genes: SAMN05428953_13330 (A0A1G9J7P5)
  a (3S)-3-hydroxyacyl-CoA + NAD(+) = a 3-oxoacyl-CoA + NADH + H(+) [RHEA:22432]
